One subsystem of 2754694.3 (emmamglass/ProbioticsAndWomensHealth), a genome-scale metabolic model of Chryseobacterium manosquense: 10 reactions and 9 genes.
The model file names no subsystems; reactions are grouped by the subsystem or pathway that their identifiers have in BiGG, VMH, KEGG or MetaCyc, so a group may be only a fragment of its pathway.
The model names genes by KEGG entries, such as chrz:CO230_08525. These are probably homologs, not this organism's own genes.

reaction | equation | compartment | EC | gene rule | PMID
5-Fluorouridine Monophosphate:Diphosphate Phospho-Alpha-D-Ribosyl-Transferase | 5-FU + PRPP => 5-Fluorouridine monophosphate + PPi + H+ | cytosol | 2.4.2.10 | chrz:CO230_08525 | -
ATP:5-fluorouridine 5'-phosphotransferase | 5-Fluorouridine + ATP <=> ADP + H+ + 5-Fluorouridine monophosphate | cytosol | 2.7.1.48 | chrz:CO230_06960 | -
ATP:5-fluorodeoxyuridine 5'-phosphotransferase | Floxuridine + ATP <=> 5-Fluorodeoxyuridine monophosphate + ADP + H+ | cytosol | 2.7.1.21 | fba:FIC_02576 | -
5'-deoxy-5-fluorocytidine aminohydrolase | 5'-Deoxy-5-fluorocytidine + H2O + H+ <=> Doxifluridine + NH3 | cytosol | 3.5.4.5 | fba:FIC_02079 or dau:Daud_2046 | -
5-fluorouridine:phosphate alpha-D-ribosyltransferase | Ribose 1-phosphate + 5-FU => 5-Fluorouridine + Phosphate | cytosol | 2.4.2.3 | rag:B739_1870 | -
6-Methylthiopurine 5'-Monophosphate Ribonucleotide:Diphosphate Phospho-D-Ribosyltransferase | 6-Methylmercaptopurine + PRPP <=> 6-Methylthioinosine-5'-monophosphate + PPi + H+ | cytosol | 2.4.2.8 | fba:FIC_00746 | -
6-Thioinosine 5'-Monophosphate:Diphosphate Phospho-D-Ribosyltransferase | Mercaptopurine + PRPP <=> 6-Thioinosine 5'-monophosphate + PPi + H+ | cytosol | 2.4.2.8 | fba:FIC_00746 | -
6-thioinosine 5'-monophosphate:NAD+ oxidoreductase | 6-Thioinosine 5'-monophosphate + H2O + NAD <=> 6-Thioxanthine 5'-monophosphate + NADH + H+ | cytosol | 1.1.1.205 | chrz:CO230_09915 | -
6-Thioxanthine 5'-Monophosphate:L-Glutamine Amido-Ligase (Amp-Forming) | H2O + ATP + L-Glutamine + 6-Thioxanthine 5'-monophosphate <=> 6-Thioguanosine monophosphate + PPi + AMP + L-Glutamate + 3 H+ | cytosol | 6.3.5.2 | fba:FIC_00556 | -
6-Thioguanosine Monophosphate:Diphosphate Phospho-D-Ribosyltransferase | Thioguanine + PRPP <=> PPi + H+ + 6-Thioguanosine monophosphate | cytosol | 2.4.2.8 | fba:FIC_00746 | -

Genes: chrz:CO230_08525, fba:FIC_02576, fba:FIC_02079, dau:Daud_2046, chrz:CO230_09915, fba:FIC_00556, chrz:CO230_06960, rag:B739_1870, fba:FIC_00746

Subsystem: Drug metabolism - other enzymes